Organism: Ligilactobacillus agilis DSM 20509. Proteins placed by automatic annotation (unreviewed entries).

Sub-pathway: L-valine from pyruvate
Step 4 of 4: branched-chain-amino-acid transaminase (EC 2.6.1.42). Genes: FC14_GL000199 (A0A0R2A8G2)
  L-isoleucine + 2-oxoglutarate = (S)-3-methyl-2-oxopentanoate + L-glutamate [RHEA:24801]
  L-valine + 2-oxoglutarate = 3-methyl-2-oxobutanoate + L-glutamate [RHEA:24813]
  L-leucine + 2-oxoglutarate = 4-methyl-2-oxopentanoate + L-glutamate [RHEA:18321]

Pathway: L-valine biosynthesis (amino-acid biosynthesis) in Ligilactobacillus agilis DSM 20509.
